beta-Alanine metabolism - Flavobacterium soyae
KEGG pathway fsf00410
Organism: Flavobacterium soyae (Prokaryotes > Bacteria > Bacteroidota > Flavobacterium)
Derived from the reference map by orthology, which does not show that the pathway is active here.
Only part of this genome's gene assignments is listed here.
Class: Metabolism > Metabolism of other amino acids

Reactions:
* beta-Alanine => Pantothenate. ATP + (R)-Pantoate + beta-Alanine <=> AMP + Diphosphate + Pantothenate (R02473, EC 6.3.2.1). Catalysed by pantoate--beta-alanine ligase: panC (AABD74_03980).
* L-Aspartate => beta-Alanine. L-Aspartate <=> beta-Alanine + CO2 (R00489, EC 4.1.1.11). Catalysed by aspartate 1-decarboxylase: panD (AABD74_03985).
* 3-Aminopropanal => beta-Alanine. 3-Aminopropanal + NAD+ + H2O <=> beta-Alanine + NADH + H+ (R00904, EC 1.2.1.3). Catalysed by aldehyde dehydrogenase (NAD+): AABD74_20485.
* 4-Aminobutyraldehyde => 4-Aminobutanoate. 4-Aminobutyraldehyde + NAD+ + H2O <=> 4-Aminobutanoate + NADH + H+ (R02549, EC 1.2.1.3). Catalysed by aldehyde dehydrogenase (NAD+): AABD74_20485.
